L-methionine biosynthesis via salvage pathway in Nocardia yunnanensis

Class: Amino-acid biosynthesis. Proteins placed by automatic annotation (unreviewed entries).

Sub-pathway: S-methyl-5-thio-alpha-D-ribose 1-phosphate from S-methyl-5'-thioadenosine (phosphorylase route)
Step 1 of 1: S-methyl-5'-thioadenosine phosphorylase (EC 2.4.2.28). Genes: mtnP (D7D52_25570, A0A386ZGH3)
  S-methyl-5'-thioadenosine + phosphate = 5-(methylsulfanyl)-alpha-D-ribose 1-phosphate + adenine [RHEA:11852]

Sub-pathway: L-methionine from S-methyl-5-thio-alpha-D-ribose 1-phosphate
Step 1 of 6: S-methyl-5-thioribose-1-phosphate isomerase (EC 5.3.1.23). Genes: mtnA (D7D52_24480, A0A386ZIR3)
  5-(methylsulfanyl)-alpha-D-ribose 1-phosphate = 5-(methylsulfanyl)-D-ribulose 1-phosphate [RHEA:19989]
Step 3 of 6: acireductone synthase (EC 3.1.3.77). Genes: mtnC (D7D52_24490, A0A386ZG69)
  5-methylsulfanyl-2,3-dioxopentyl phosphate + H2O = 1,2-dihydroxy-5-(methylsulfanyl)pent-1-en-3-one + phosphate [RHEA:21700]
Step 5 of 6: acireductone dioxygenase (Fe(2+)-requiring) (EC 1.13.11.54); acireductone dioxygenase (Ni(2+)-requiring) (EC 1.13.11.53). Genes: mtnD (D7D52_24485, A0A386ZG81)
  1,2-dihydroxy-5-(methylsulfanyl)pent-1-en-3-one + O2 = 4-methylsulfanyl-2-oxobutanoate + formate + 2 H(+) [RHEA:24504]
  1,2-dihydroxy-5-(methylsulfanyl)pent-1-en-3-one + O2 = 3-(methylsulfanyl)propanoate + CO + formate + 2 H(+) [RHEA:14161]
